Ddx39b
Organism: Mus musculus (translated from human by orthology)
Identifier: Q9Z1N5
Protein name: Spliceosome RNA helicase Ddx39b

Regulation collected from pathway and interaction resources:
Hipk2 (Homeodomain-interacting protein kinase 2) acts on Ddx39b [HPRD, PhosphoPoint, SPIKE; PMID 14667819, 17145710]
Foxp3 (Forkhead box protein P3) regulates transcription of Ddx39b [HTRIdb; PMID 20554955]
Binding partners, no direction known: Chtop [HINT, HuRI, IntAct, Lit-BM-17; PMID 23299939, 33961781, 14667819, 30021884]; Ddx39a [HINT, HPRD, HuRI, IntAct, SPIKE; PMID 33961781, 14667819, 32296183, 17145710]; Ddx39b [HINT, HPRD, HuRI, IntAct; PMID 15296731, 14667819, 32296183]; Dnm2 [HPRD, SPIKE; PMID 16169070]; Exosc9 [HPRD, SPIKE; PMID 14667819, 17145710]; Fyttd1 [HINT, IntAct; PMID 21814512, 33961781, 35271311]; Pias2 [HPRD, SPIKE; PMID 14667819, 17145710]; Rbm39 [HINT, HPRD; PMID 35271311, 14667819]; Rps15a [HPRD, SPIKE; PMID 14667819, 17145710]; Sarnp [BioGRID, HINT, HPRD, HuRI, IntAct, SPIKE; PMID 37578863, 15338056, 33961781, 35271311, 14667819, 32296183]; Snrpa [HINT, HuRI, IntAct; PMID 35271311, 32296183]; Strn4 [HPRD, SPIKE; PMID 16169070]; Tdg [HPRD, SPIKE; PMID 14667819, 17145710]; Tubb3 [HPRD, SPIKE; PMID 16169070, 17145710]; U2af2 [HINT, HuRI; PMID 9242493]; Ywhag [DOMINO, HPRD, SPIKE; PMID 15324660]; Zhx1 [HPRD, SPIKE; PMID 14667819, 16713569]